One subsystem of EMBL GEMs Pseudooceanicola flagellatus CGMCC 1 12644, a genome-scale metabolic model of Pseudooceanicola flagellatus CGMCC 1 12644: 11 reactions and 11 genes.
The model file names no subsystems; reactions are grouped by the subsystem or pathway that their identifiers have in BiGG, VMH, KEGG or MetaCyc, so a group may be only a fragment of its pathway.

- Acetate + ATP + Coenzyme A => Acetyl-CoA + AMP + Diphosphate in the cytosol. Acetyl-CoA synthetase (EC 6.2.1.1), encoded by WP_084355207.1.
- Acetaldehyde + Coenzyme A + Nicotinamide adenine dinucleotide <=> Acetyl-CoA + H+ + Nicotinamide adenine dinucleotide - reduced in the cytosol. Acetaldehyde dehydrogenase (acetylating) (EC 1.2.1.10), encoded by WP_084352831.1.
- Acetyl-CoA + Phosphate <=> Acetyl phosphate + Coenzyme A in the cytosol. Phosphotransacetylase (EC 2.3.1.8), no gene assigned.
- Acetol + H+ + Nicotinamide adenine dinucleotide phosphate - reduced => (S)-Propane-1,2-diol + Nicotinamide adenine dinucleotide phosphate in the cytosol. Aldose reductase (acetol), no gene assigned.
- L-Lactate <=> D-Lactate in the cytosol. Lactate racemase (EC 5.1.2.1), no gene assigned.
- Reduced glutathione + D-Lactaldehyde + Nicotinamide adenine dinucleotide <=> H+ + (R)-S-Lactoylglutathione + Nicotinamide adenine dinucleotide - reduced in the cytosol. D-Lactaldehyde NAD+ oxidoreductase (glutathione-formylating), encoded by WP_084350805.1.
- H+ + Oxaloacetate => CO2 + Pyruvate in the cytosol. Oxaloacetate decarboxylase (EC 4.1.1.3), encoded by WP_084350275.1.
- Coenzyme A + H+ + Pyruvate + Flavodoxin (oxidized) - obsolete => Acetyl-CoA + CO2 + Flavodoxin (reduced) - obsolete in the cytosol. Pyruvate flavodoxin oxidoreductase (EC 1.2.7.-, 1.2.7.1), encoded by WP_084353187.1 and WP_084353803.1.
- H+ + Pyruvate => Acetaldehyde + CO2 in the cytosol. Pyruvate decarboxylase (EC 4.1.1.1), encoded by WP_084353809.1.
- Acetaldehyde + H+ + Nicotinamide adenine dinucleotide - reduced => Ethanol + Nicotinamide adenine dinucleotide in the cytosol. Alcohol dehydrogenase  reverse rxn  acetaldehyde   ethanol (EC 1.1.1.71), encoded by WP_084349959.1 or WP_084352202.1 or WP_084353647.1.
- Ethanol + Nicotinamide adenine dinucleotide <=> Acetaldehyde + H+ + Nicotinamide adenine dinucleotide - reduced in the cytosol. Alcohol dehydrogenase (ethanol) (EC 1.1.1.71), encoded by WP_084349959.1 or WP_084350805.1 or WP_084352202.1 or WP_084352831.1 or WP_084353647.1 or WP_084354135.1.

Genes: WP_084352831.1, WP_084355207.1, WP_084349959.1, WP_084352202.1, WP_084353647.1, WP_084350805.1, WP_084354135.1, WP_084350275.1, WP_084353187.1, WP_084353803.1, WP_084353809.1

Subsystem: Pyruvate metabolism